Pathway: Protein export - Capra hircus (goat)
KEGG pathway chx03060
Organism: Capra hircus (goat) (Eukaryotes > Animals > Mammals > Artiodactyla)
Projected from a reference pathway through KEGG orthologs, so not all of it need apply to this organism.
Class: Genetic Information Processing > Folding, sorting and degradation

The protein export is the active transport of proteins from the cytoplasm to the exterior of the cell, or to the periplasmic compartment in Gram-negative bacteria. The sec dependent pathway is the general protein export system that transports newly synthesized proteins into or across the cell membrane. The translocation channel is formed from a conserved trimeric membrane protein complex, called the Sec61/SecY complex. The twin-arginine translocation (Tat) pathway is another protein transport system that transports folded proteins in bacteria, archaea, and chloroplasts. Many Tat systems comprise three functionally different membrane proteins, TatA, TatB, and TatC, but TatA and TatE seem to have overlapping functions, with TatA having by far the more important role.

[Genes]
* GET3 (102181486): ATPase ASNA1 [K01551; EC 7.3.2.7, 7.3.-.-]
* SRP14 (102175299): signal recognition particle subunit SRP14 [K03104]
* SRP19 (102183875): signal recognition particle subunit SRP19 [K03105]
* SRP54 (102181816): signal recognition particle 54 kDa protein [K03106; EC 3.6.5.4]
* SRP68 (102188706): signal recognition particle subunit SRP68 [K03107]
* SRP72 (102177423): signal recognition particle subunit SRP72 [K03108]
* SRP9 (102188242): signal recognition particle subunit SRP9 [K03109]
* OXA1L (102179771): YidC/Oxa1 family membrane protein insertase [K03217]
* SEC61G (102171662): protein transport protein Sec61 subunit gamma [K07342]
* SEC61B (102173297): protein transport protein Sec61 subunit beta [K09481]
* HSPA5 (102185663): endoplasmic reticulum chaperone BiP precursor [K09490; EC 5.6.1.10]
* SEC63 (102190039): translocation protein SEC63 [K09540]
* IMMP1L (102184172): mitochondrial inner membrane protease subunit 1 [K09647; EC 3.4.21.-]
* IMMP2L (102187187): mitochondrial inner membrane protease subunit 2 [K09648; EC 3.4.21.-]
* SEC61A2 (102173946): protein transport protein Sec61 subunit alpha isoform X1 [K10956]
* SEC61A1 (102175814): protein transport protein Sec61 subunit alpha [K10956]
* SRPRB (102171926): signal recognition particle receptor subunit beta [K12272]
* SEC62 (102180702): translocation protein SEC62 [K12275]
* SPCS1 (102172014): signal peptidase complex subunit 1 [K12946; EC 3.4.-.-]
* SPCS2 (102170166): signal peptidase complex subunit 2 [K12947; EC 3.4.-.-]
* SPCS3 (102172511): signal peptidase complex subunit 3 [K12948; EC 3.4.-.-]
* SEC11C (100861334): signal peptidase complex catalytic subunit SEC11C [K13280; EC 3.4.21.89]
* SEC11A (102174246): signal peptidase complex catalytic subunit SEC11A isoform X1 [K13280; EC 3.4.21.89]
* 102183257: signal peptidase complex catalytic subunit SEC11C [K13280; EC 3.4.21.89]
* SRPRA (102189193): signal recognition particle receptor subunit alpha [K13431]
* SGTA (102182216): small glutamine-rich tetratricopeptide repeat-containing protein alpha [K16365]
* GET1 (102178310): tail-anchored protein insertion receptor WRB [K22384]
* GET4 (108633230): Golgi to ER traffic protein 4 homolog isoform X1 [K23387]
* UBL4A (102173378): ubiquitin-like protein 4A isoform X1 [K23388]
* UBL4B (102184490): LOW QUALITY PROTEIN: ubiquitin-like protein 4B [K23388]
* BAG6 (102184015): large proline-rich protein BAG6 isoform X1 [K23390]
* TMEM208 (102181709): SRP-independent targeting protein 2 [K27164]
